A KEGG organism pathway
Organism: Streptococcus sp. NPS 308 (Prokaryotes > Bacteria > Bacilli > Streptococcus)
Derived from the reference map by orthology, which does not show that the pathway is active here.

Genes:
  ddl (SNAG_0554): D-alanine--D-alanine ligase [K01921; EC 6.3.2.4]
  alr (SNAG_0538): alanine racemase [K01775; EC 5.1.1.1]
  murF (SNAG_0555): UDP-N-acetylmuramoyl-tripeptide--D-alanyl-D-alanine ligase [K01929; EC 6.3.2.10]
  mraY (SNAG_0371): phospho-N-acetylmuramoyl-pentapeptide-transferase [K01000; EC 2.7.8.13]
  murG (SNAG_1382): UDP-N-acetylglucosamine--N-acetylmuramyl-(pentapeptide) pyrophosphoryl-undecaprenol N-acetylglucosamine transferase [K02563; EC 2.4.1.227]
  vanYB (SNAG_1428): D-alanyl-D-alanine carboxypeptidase [K07260; EC 3.4.17.14]

Name of this pathway: Vancomycin resistance - Streptococcus sp. NPS 308
KEGG pathway strn01502
Class: Human Diseases > Drug resistance: antimicrobial
